Tetrahydrofolate interconversion in Saccharomonospora azurea NA-128

Class: One-carbon metabolism. Proteins placed by automatic annotation (unreviewed entries).

Member: glycine hydroxymethyltransferase (EC 2.1.2.1). Genes: glyA (SacazDRAFT_04178, H8GEZ7)
  (6R)-5,10-methylene-5,6,7,8-tetrahydrofolate + glycine + H2O = (6S)-5,6,7,8-tetrahydrofolate + L-serine [RHEA:15481]
Member: methylenetetrahydrofolate reductase (NADH) (EC 1.5.1.54); methylenetetrahydrofolate reductase [NAD(P)H] (EC 1.5.1.20). Genes: SacazDRAFT_01407 (H8G798), SacazDRAFT_00723 (H8GBE9)
  (6S)-5-methyl-5,6,7,8-tetrahydrofolate + NAD(+) = (6R)-5,10-methylene-5,6,7,8-tetrahydrofolate + NADH + H(+) [RHEA:19821]
Member: formate--tetrahydrofolate ligase (EC 6.3.4.3). Genes: fhs (SacazDRAFT_00722, H8GBE8)
  (6S)-5,6,7,8-tetrahydrofolate + formate + ATP = (6R)-10-formyltetrahydrofolate + ADP + phosphate [RHEA:20221]
Member: methylenetetrahydrofolate dehydrogenase (NADP(+)) (EC 1.5.1.5); methenyltetrahydrofolate cyclohydrolase (EC 3.5.4.9). Genes: folD (SacazDRAFT_03315, H8G4X5)
  (6R)-5,10-methylene-5,6,7,8-tetrahydrofolate + NADP(+) = (6R)-5,10-methenyltetrahydrofolate + NADPH [RHEA:22812]
  (6R)-5,10-methenyltetrahydrofolate + H2O = (6R)-10-formyltetrahydrofolate + H(+) [RHEA:23700]
